EMBL GEMs Acidithiobacillus ferrivorans SS3: Glycerophospholipid metabolism
Organism: Acidithiobacillus ferrivorans SS3
119 reactions and 21 genes.
The model file names no subsystems; reactions are grouped by the subsystem or pathway that their identifiers have in BiGG, VMH, KEGG or MetaCyc, so a group may be only a fragment of its pathway.

1. 2-acyl-glycerophospho-ethanolamine acyltransferase (n-C16:0), EC 2.3.1.40
   2-Acyl-sn-glycero-3-phosphoethanolamine (n-C16:0) + ATP + Hexadecanoate (n-C16:0) => AMP + Phosphatidylethanolamine (dihexadecanoyl, n-C16:0) + Diphosphate  (cytosol)
   Genes: WP_014027656.1 or WP_014029358.1 or WP_014030125.1

2. 2-acyl-glycerophospho-ethanolamine acyltransferase (n-C18:1)
   2-Acyl-sn-glycero-3-phosphoethanolamine (n-C18:1) + ATP + Octadecenoate (n-C18:1) => AMP + Phosphatidylethanolamine (dioctadec-11-enoyl, n-C18:1) + Diphosphate  (cytosol)
   Genes: WP_014027656.1 or WP_014029358.1 or WP_014030125.1

3. Acyl-(acyl carrier protein):phosphate acyltransferase (C12:0)
   Dodecanoyl-ACP (n-C12:0ACP) + H+ + Phosphate => Acyl carrier protein + Dodecanoly-phosphate (n-C12:0)  (cytosol)
   Genes: WP_014028847.1 or (WP_014028847.1 and WP_014028851.1)

4. Acyl-phosphate:glycerol-3-phosphate acyltransferase (C12:0)
   Dodecanoly-phosphate (n-C12:0) + Glycerol 3-phosphate => 1-dodecanoyl-sn-glycerol 3-phosphate + H+ + Phosphate  (cytosol)
   Genes: WP_014027550.1

5. 1-tetradecanoyl-sn-glycerol 3-phosphate O-acyltransferase (n-C12:0), EC 2.3.1.51
   1-dodecanoyl-sn-glycerol 3-phosphate + Dodecanoyl-ACP (n-C12:0ACP) => Acyl carrier protein + 1,2-didodecanoyl-sn-glycerol 3-phosphate  (cytosol)
   Genes: WP_014029858.1 or WP_041651026.1

6. CDP-diacylglycerol synthetase (n-C12:0), EC 2.7.7.41
   CTP + H+ + 1,2-didodecanoyl-sn-glycerol 3-phosphate => CDP-1,2-didodecanoylglycerol + Diphosphate  (cytosol)
   Genes: WP_014028713.1

7. Phosphatidylglycerol synthase (n-C12:0), EC 2.7.8.5
   CDP-1,2-didodecanoylglycerol + Glycerol 3-phosphate => CMP + H+ + Phosphatidylglycerophosphate (didodecanoyl, n-C12:0)  (cytosol)
   Genes: WP_014028772.1 or WP_014028842.1

8. Phosphatidylglycerol phosphate phosphatase (n-C14:0), EC 3.1.3.27
   H2O + Phosphatidylglycerophosphate (didodecanoyl, n-C12:0) => Phosphatidylglycerol (didodecanoyl, n-C12:0) + Phosphate  (cytosol)
   Genes: WP_014029217.1

9. Phosphatidylserine syntase (n-C12:0), EC 2.7.8.8
   CDP-1,2-didodecanoylglycerol + L-Serine => CMP + H+ + Phosphatidylserine (didodecanoyl, n-C12:0)  (cytosol)
   Genes: WP_014029515.1

10. Phosphatidylserine decarboxylase (n-C12:0), EC 4.1.1.65
   H+ + Phosphatidylserine (didodecanoyl, n-C12:0) => CO2 + Phosphatidylethanolamine (didodecanoyl, n-C12:0)  (cytosol)
   Genes: WP_014029516.1

11. Acyl-(acyl carrier protein):phosphate acyltransferase (C14:0)
   H+ + Myristoyl-ACP (n-C14:0ACP) + Phosphate => Acyl carrier protein + Tetradecanoyl-phosphate (n-C14:0)  (cytosol)
   Genes: WP_014028847.1 or (WP_014028847.1 and WP_014028851.1)

12. Acyl-phosphate:glycerol-3-phosphate acyltransferase (C14:0)
   Glycerol 3-phosphate + Tetradecanoyl-phosphate (n-C14:0) => 1-tetradecanoyl-sn-glycerol 3-phosphate + H+ + Phosphate  (cytosol)
   Genes: WP_014027550.1

13. 1-tetradecanoyl-sn-glycerol 3-phosphate O-acyltransferase (n-C14:0), EC 2.3.1.51
   1-tetradecanoyl-sn-glycerol 3-phosphate + Myristoyl-ACP (n-C14:0ACP) => Acyl carrier protein + 1,2-ditetradecanoyl-sn-glycerol 3-phosphate  (cytosol)
   Genes: WP_014029858.1 or WP_041651026.1

14. CDP-diacylglycerol synthetase (n-C14:0), EC 2.7.7.41
   CTP + H+ + 1,2-ditetradecanoyl-sn-glycerol 3-phosphate => CDP-1,2-ditetradecanoylglycerol + Diphosphate  (cytosol)
   Genes: WP_014028713.1

15. Phosphatidylglycerol synthase (n-C14:0)
   CDP-1,2-ditetradecanoylglycerol + Glycerol 3-phosphate => CMP + H+ + Phosphatidylglycerophosphate (ditetradecanoyl, n-C14:0)  (cytosol)
   Genes: WP_014028842.1

16. Phosphatidylglycerol phosphate phosphatase (n-C14:0)
   H2O + Phosphatidylglycerophosphate (ditetradecanoyl, n-C14:0) => Phosphatidylglycerol (ditetradecanoyl, n-C14:0) + Phosphate  (cytosol)
   Genes: WP_014029217.1

17. Phosphatidylserine syntase (n-C14:0)
   CDP-1,2-ditetradecanoylglycerol + L-Serine => CMP + H+ + Phosphatidylserine (ditetradecanoyl, n-C14:0)  (cytosol)
   Genes: WP_014029515.1

18. Phosphatidylserine decarboxylase (n-C14:0)
   H+ + Phosphatidylserine (ditetradecanoyl, n-C14:0) => CO2 + Phosphatidylethanolamine (ditetradecanoyl, n-C14:0)  (cytosol)
   Genes: WP_014029516.1

19. Acyl-(acyl carrier protein):phosphate acyltransferase (C14:1)
   H+ + Phosphate + Cis-tetradec-7-enoyl-[acyl-carrier protein] (n-C14:1) => Acyl carrier protein + Tetradecanoyl-phosphate (n-C14:1)  (cytosol)
   Genes: WP_014028847.1 or (WP_014028847.1 and WP_014028851.1)

20. Acyl-phosphate:glycerol-3-phosphate acyltransferase (C14:1)
   Glycerol 3-phosphate + Tetradecanoyl-phosphate (n-C14:1) => 1-tetradec-7-enoyl-sn-glycerol 3-phosphate + H+ + Phosphate  (cytosol)
   Genes: WP_014027550.1

21. 1-tetradec-7-enoyl-sn-glycerol 3-phosphate O-acyltransferase (n-C14:1), EC 2.3.1.51
   1-tetradec-7-enoyl-sn-glycerol 3-phosphate + Cis-tetradec-7-enoyl-[acyl-carrier protein] (n-C14:1) => Acyl carrier protein + 1,2-ditetradec-7-enoyl-sn-glycerol 3-phosphate  (cytosol)
   Genes: WP_014029858.1

22. CDP-diacylglycerol synthetase (n-C14:1), EC 2.7.7.41
   CTP + H+ + 1,2-ditetradec-7-enoyl-sn-glycerol 3-phosphate => CDP-1,2-ditetradec-7-enoylglycerol + Diphosphate  (cytosol)
   Genes: WP_014028713.1

23. Phosphatidylglycerol synthase (n-C14:1)
   CDP-1,2-ditetradec-7-enoylglycerol + Glycerol 3-phosphate => CMP + H+ + Phosphatidylglycerophosphate (ditetradec-7-enoyl, n-C14:1)  (cytosol)
   Genes: WP_014028842.1

24. Phosphatidylglycerol phosphate phosphatase (n-C14:1)
   H2O + Phosphatidylglycerophosphate (ditetradec-7-enoyl, n-C14:1) => Phosphatidylglycerol (ditetradec-7-enoyl, n-C14:1) + Phosphate  (cytosol)
   Genes: WP_014029217.1

25. Phosphatidylserine syntase (n-C14:1)
   CDP-1,2-ditetradec-7-enoylglycerol + L-Serine => CMP + H+ + Phosphatidylserine (ditetradec-7-enoyl, n-C14:1)  (cytosol)
   Genes: WP_014029515.1

26. Phosphatidylserine decarboxylase (n-C14:1)
   H+ + Phosphatidylserine (ditetradec-7-enoyl, n-C14:1) => CO2 + Phosphatidylethanolamine (ditetradec-7-enoyl, n-C14:1)  (cytosol)
   Genes: WP_014029516.1

27. Acyl-(acyl carrier protein):phosphate acyltransferase (C16:0)
   H+ + Palmitoyl-ACP (n-C16:0ACP) + Phosphate => Acyl carrier protein + Hexadecanoyl-phosphate (n-C16:0)  (cytosol)
   Genes: WP_014028847.1 or (WP_014028847.1 and WP_014028851.1)

28. Acyl-phosphate:glycerol-3-phosphate acyltransferase (C16:0)
   Glycerol 3-phosphate + Hexadecanoyl-phosphate (n-C16:0) => 1-hexadecanoyl-sn-glycerol 3-phosphate + H+ + Phosphate  (cytosol)
   Genes: WP_014027550.1

29. 1-hexadecanoyl-sn-glycerol 3-phosphate O-acyltransferase (n-C16:0), EC 2.3.1.51
   1-hexadecanoyl-sn-glycerol 3-phosphate + Palmitoyl-ACP (n-C16:0ACP) => Acyl carrier protein + 1,2-dihexadecanoyl-sn-glycerol 3-phosphate  (cytosol)
   Genes: WP_014027656.1 or WP_014029858.1 or WP_014030158.1 or WP_041651026.1

30. CDP-diacylglycerol synthetase (n-C16:0), EC 2.7.7.41
   CTP + H+ + 1,2-dihexadecanoyl-sn-glycerol 3-phosphate => CDP-1,2-dihexadecanoylglycerol + Diphosphate  (cytosol)
   Genes: WP_014028713.1

31. Phosphatidylglycerol synthase (n-C16:0), EC 2.7.8.5
   CDP-1,2-dihexadecanoylglycerol + Glycerol 3-phosphate => CMP + H+ + Phosphatidylglycerophosphate (dihexadecanoyl, n-C16:0)  (cytosol)
   Genes: WP_014028772.1 or WP_014028842.1

32. Phosphatidylglycerol phosphate phosphatase (n-C16:0), EC 3.1.3.27
   H2O + Phosphatidylglycerophosphate (dihexadecanoyl, n-C16:0) => Phosphatidylglycerol (dihexadecanoyl, n-C16:0) + Phosphate  (cytosol)
   Genes: WP_014029217.1

33. Phosphatidylserine syntase (n-C16:0), EC 2.7.8.8
   CDP-1,2-dihexadecanoylglycerol + L-Serine => CMP + H+ + Phosphatidylserine (dihexadecanoyl, n-C16:0)  (cytosol)
   Genes: WP_014029515.1

34. Phosphatidylserine decarboxylase (n-C16:0), EC 4.1.1.65
   H+ + Phosphatidylserine (dihexadecanoyl, n-C16:0) => CO2 + Phosphatidylethanolamine (dihexadecanoyl, n-C16:0)  (cytosol)
   Genes: WP_014029516.1

35. Phosphatidate phosphatase (n-C16:0), EC 3.1.3.4
   H2O + 1,2-dihexadecanoyl-sn-glycerol 3-phosphate => 1,2-Diacyl-sn-glycerol (dihexadecanoyl, n-C16:0) + Phosphate  (cytosol)
   Genes: WP_014028491.1

36. Diacylglycerol kinase (n-C16:0), EC 2.7.1.107
   1,2-Diacyl-sn-glycerol (dihexadecanoyl, n-C16:0) + ATP => ADP + H+ + 1,2-dihexadecanoyl-sn-glycerol 3-phosphate  (cytosol)
   Genes: WP_014030003.1

37. Acyl-(acyl carrier protein):phosphate acyltransferase (C16:1)
   H+ + Cis-hexadec-9-enoyl-[acyl-carrier protein] (n-C16:1) + Phosphate => Acyl carrier protein + Hexadecanoyl-phosphate (n-C16:1)  (cytosol)
   Genes: WP_014028847.1 or (WP_014028847.1 and WP_014028851.1)

38. Acyl-phosphate:glycerol-3-phosphate acyltransferase (C16:1)
   Glycerol 3-phosphate + Hexadecanoyl-phosphate (n-C16:1) => 1-hexadec-9-enoyl-sn-glycerol 3-phosphate + H+ + Phosphate  (cytosol)
   Genes: WP_014027550.1

39. 1-hexadec-7-enoyl-sn-glycerol 3-phosphate O-acyltransferase (n-C16:1), EC 2.3.1.51
   1-hexadec-9-enoyl-sn-glycerol 3-phosphate + Cis-hexadec-9-enoyl-[acyl-carrier protein] (n-C16:1) => Acyl carrier protein + 1,2-dihexadec-9-enoyl-sn-glycerol 3-phosphate  (cytosol)
   Genes: WP_014029858.1 or WP_041651026.1

40. CDP-diacylglycerol synthetase (n-C16:1), EC 2.7.7.41
   CTP + H+ + 1,2-dihexadec-9-enoyl-sn-glycerol 3-phosphate => CDP-1,2-dihexadec-9-enoylglycerol + Diphosphate  (cytosol)
   Genes: WP_014028713.1

41. Phosphatidylglycerol synthase (n-C16:1), EC 2.7.8.5
   CDP-1,2-dihexadec-9-enoylglycerol + Glycerol 3-phosphate => CMP + H+ + Phosphatidylglycerophosphate (dihexadec-9-enoyl, n-C16:1)  (cytosol)
   Genes: WP_014028772.1 or WP_014028842.1

42. Phosphatidylglycerol phosphate phosphatase (n-C16:1), EC 3.1.3.27
   H2O + Phosphatidylglycerophosphate (dihexadec-9-enoyl, n-C16:1) => Phosphatidylglycerol (dihexadec-9-enoyl, n-C16:1) + Phosphate  (cytosol)
   Genes: WP_014029217.1

43. Phosphatidylserine syntase (n-C16:1), EC 2.7.8.8
   CDP-1,2-dihexadec-9-enoylglycerol + L-Serine => CMP + H+ + Phosphatidylserine (dihexadec-9-enoyl, n-C16:1)  (cytosol)
   Genes: WP_014029515.1

44. Phosphatidylserine decarboxylase (n-C16:1), EC 4.1.1.65
   H+ + Phosphatidylserine (dihexadec-9-enoyl, n-C16:1) => CO2 + Phosphatidylethanolamine (dihexadec-9enoyl, n-C16:1)  (cytosol)
   Genes: WP_014029516.1

45. Acyl-(acyl carrier protein):phosphate acyltransferase (C18:0)
   H+ + Octadecanoyl-ACP (n-C18:0ACP) + Phosphate => Acyl carrier protein + Octadecanoyl-phosphate (n-C18:0)  (cytosol)
   Genes: WP_014028847.1 or (WP_014028847.1 and WP_014028851.1)

46. Acyl-phosphate:glycerol-3-phosphate acyltransferase (C18:0)
   Glycerol 3-phosphate + Octadecanoyl-phosphate (n-C18:0) => 1-octadecanoyl-sn-glycerol 3-phosphate + H+ + Phosphate  (cytosol)
   Genes: WP_014027550.1

47. 1-octadecanoyl-sn-glycerol 3-phosphate O-acyltransferase (n-C18:0), EC 2.3.1.51
   1-octadecanoyl-sn-glycerol 3-phosphate + Octadecanoyl-ACP (n-C18:0ACP) => Acyl carrier protein + 1,2-dioctadecanoyl-sn-glycerol 3-phosphate  (cytosol)
   Genes: WP_014029858.1 or WP_041651026.1

48. CDP-diacylglycerol synthetase (n-C18:0), EC 2.7.7.41
   CTP + H+ + 1,2-dioctadecanoyl-sn-glycerol 3-phosphate => CDP-1,2-dioctadecanoylglycerol + Diphosphate  (cytosol)
   Genes: WP_014028713.1

49. Phosphatidylglycerol synthase (n-C18:0), EC 2.7.8.5
   CDP-1,2-dioctadecanoylglycerol + Glycerol 3-phosphate => CMP + H+ + Phosphatidylglycerophosphate (dioctadecanoyl, n-C18:0)  (cytosol)
   Genes: WP_014028772.1 or WP_014028842.1

50. Phosphatidylglycerol phosphate phosphatase (n-C18:0), EC 3.1.3.27
   H2O + Phosphatidylglycerophosphate (dioctadecanoyl, n-C18:0) => Phosphatidylglycerol (dioctadecanoyl, n-C18:0) + Phosphate  (cytosol)
   Genes: WP_014029217.1

51. Phosphatidylserine syntase (n-C18:0), EC 2.7.8.8
   CDP-1,2-dioctadecanoylglycerol + L-Serine => CMP + H+ + Phosphatidylserine (dioctadecanoyl, n-C18:0)  (cytosol)
   Genes: WP_014029515.1

52. Phosphatidylserine decarboxylase (n-C18:0), EC 4.1.1.65
   H+ + Phosphatidylserine (dioctadecanoyl, n-C18:0) => CO2 + Phosphatidylethanolamine (dioctadecanoyl, n-C18:0)  (cytosol)
   Genes: WP_014029516.1

53. Acyl-(acyl carrier protein):phosphate acyltransferase (C18:1)
   H+ + Cis-octadec-11-enoyl-[acyl-carrier protein] (n-C18:1) + Phosphate => Acyl carrier protein + Octadecanoyl-phosphate (n-C18:1)  (cytosol)
   Genes: WP_014028847.1 or (WP_014028847.1 and WP_014028851.1)

54. Acyl-phosphate:glycerol-3-phosphate acyltransferase (C18:1)
   Glycerol 3-phosphate + Octadecanoyl-phosphate (n-C18:1) => 1-octadec-11-enoyl-sn-glycerol 3-phosphate + H+ + Phosphate  (cytosol)
   Genes: WP_014027550.1

55. 1-octadec-7-enoyl-sn-glycerol 3-phosphate O-acyltransferase (n-C18:1), EC 2.3.1.51
   1-octadec-11-enoyl-sn-glycerol 3-phosphate + Cis-octadec-11-enoyl-[acyl-carrier protein] (n-C18:1) => Acyl carrier protein + 1,2-dioctadec-11-enoyl-sn-glycerol 3-phosphate  (cytosol)
   Genes: WP_014029858.1 or WP_041651026.1

56. CDP-diacylglycerol synthetase (n-C18:1), EC 2.7.7.41
   CTP + H+ + 1,2-dioctadec-11-enoyl-sn-glycerol 3-phosphate => CDP-1,2-dioctadec-11-enoylglycerol + Diphosphate  (cytosol)
   Genes: WP_014028713.1

57. Phosphatidylglycerol synthase (n-C18:1), EC 2.7.8.5
   CDP-1,2-dioctadec-11-enoylglycerol + Glycerol 3-phosphate => CMP + H+ + Phosphatidylglycerophosphate (dioctadec-11-enoyl, n-C18:1)  (cytosol)
   Genes: WP_014028772.1 or WP_014028842.1

58. Phosphatidylglycerol phosphate phosphatase (n-C18:1), EC 3.1.3.27
   H2O + Phosphatidylglycerophosphate (dioctadec-11-enoyl, n-C18:1) => Phosphatidylglycerol (dioctadec-11-enoyl, n-C18:1) + Phosphate  (cytosol)
   Genes: WP_014029217.1

59. Phosphatidylserine syntase (n-C18:1), EC 2.7.8.8
   CDP-1,2-dioctadec-11-enoylglycerol + L-Serine => CMP + H+ + Phosphatidylserine (dioctadec-11-enoyl, n-C18:1)  (cytosol)
   Genes: WP_014029515.1

60. Phosphatidylserine decarboxylase (n-C18:1), EC 4.1.1.65
   H+ + Phosphatidylserine (dioctadec-11-enoyl, n-C18:1) => CO2 + Phosphatidylethanolamine (dioctadec-11-enoyl, n-C18:1)  (cytosol)
   Genes: WP_014029516.1

61. Diacylglycerol kinase (n-C12:0)
   1,2-Diacyl-sn-glycerol (didodecanoyl, n-C12:0) + ATP => ADP + H+ + 1,2-didodecanoyl-sn-glycerol 3-phosphate  (cytosol)
   Genes: WP_014030003.1

62. Diacylglycerol kinase (n-C14:0)
   1,2-Diacyl-sn-glycerol (ditetradecanoyl, n-C14:0) + ATP => ADP + H+ + 1,2-ditetradecanoyl-sn-glycerol 3-phosphate  (cytosol)
   Genes: WP_014030003.1

63. Diacylglycerol kinase (n-C14:1)
   1,2-Diacyl-sn-glycerol (ditetradec-7-enoyl, n-C14:1) + ATP => ADP + H+ + 1,2-ditetradec-7-enoyl-sn-glycerol 3-phosphate  (cytosol)
   Genes: WP_014030003.1

64. Diacylglycerol kinase (n-C16:1)
   1,2-Diacyl-sn-glycerol (dihexadec-9-enoyl, n-C16:1) + ATP => ADP + H+ + 1,2-dihexadec-9-enoyl-sn-glycerol 3-phosphate  (cytosol)
   Genes: WP_014030003.1

65. Diacylglycerol kinase (n-C18:0)
   1,2-Diacyl-sn-glycerol (dioctadecanoyl, n-C18:0) + ATP => ADP + H+ + 1,2-dioctadecanoyl-sn-glycerol 3-phosphate  (cytosol)
   Genes: WP_014030003.1

66. Diacylglycerol kinase (n-C18:1)
   1,2-Diacyl-sn-glycerol (dioctadec-11-enoyl, n-C18:1) + ATP => ADP + H+ + 1,2-dioctadec-11-enoyl-sn-glycerol 3-phosphate  (cytosol)
   Genes: WP_014030003.1

67. Lysophospholipase L2 (2-acylglycerophosphotidate, n-C18:0), EC 3.1.1.5
   2-octadecanoyl-sn-glycerol 3-phosphate + H2O => Glycerol 3-phosphate + 2 H+ + Octadecanoate (n-C18:0)  (cytosol)

68. Glycerol-3-phosphate dehydrogenase (NAD), EC 1.1.1.94
   Glycerol 3-phosphate + NAD+ <=> Dihydroxyacetone phosphate + H+ + NADH  (cytosol)
   Genes: WP_014028680.1

69. Glycerol-3-phosphate dehydrogenase (NADP), EC 1.1.1.94
   Dihydroxyacetone phosphate + H+ + NADPH => Glycerol 3-phosphate + NADP+  (cytosol)
   Genes: WP_014028680.1

70. 2-acyl-glycerophospho-ethanolamine acyltransferase (n-C18:0), EC 2.3.1.40
   2-Acyl-sn-glycero-3-phosphoethanolamine (n-C18:0) + ATP + Octadecanoate (n-C18:0) => AMP + Phosphatidylethanolamine (dioctadecanoyl, n-C18:0) + Diphosphate  (cytosol)
   Genes: WP_014027656.1 or WP_014029358.1 or WP_014030125.1

71. Lysophospholipase L2 (2-acylglycerophosphoethanolamine, n-C12:0)
   2-Acyl-sn-glycero-3-phosphoethanolamine (n-C12:0) + H2O => Dodecanoate (n-C12:0) + Sn-Glycero-3-phosphoethanolamine + H+  (cytosol)

72. 2-acyl-glycerophospho-ethanolamine acyltransferase (n-C12:0)
   2-Acyl-sn-glycero-3-phosphoethanolamine (n-C12:0) + ATP + Dodecanoate (n-C12:0) => AMP + Phosphatidylethanolamine (didodecanoyl, n-C12:0) + Diphosphate  (cytosol)
   Genes: WP_014027656.1 or WP_014029358.1 or WP_014030125.1

73. Glycerophosphodiester phosphodiesterase (Glycerophosphoethanolamine), EC 3.1.4.46
   Sn-Glycero-3-phosphoethanolamine + H2O => Ethanolamine + Glycerol 3-phosphate + H+  (cytosol)

74. Lysophospholipase L2 (2-acylglycerophosphoethanolamine, n-C14:0)
   2-Acyl-sn-glycero-3-phosphoethanolamine (n-C14:0) + H2O => Sn-Glycero-3-phosphoethanolamine + H+ + Tetradecanoate (n-C14:0)  (cytosol)

75. 2-acyl-glycerophospho-ethanolamine acyltransferase (n-C14:0)
   2-Acyl-sn-glycero-3-phosphoethanolamine (n-C14:0) + ATP + Tetradecanoate (n-C14:0) => AMP + Phosphatidylethanolamine (ditetradecanoyl, n-C14:0) + Diphosphate  (cytosol)
   Genes: WP_014027656.1 or WP_014029358.1 or WP_014030125.1

76. Lysophospholipase L2 (2-acylglycerophosphoethanolamine, n-C14:1)
   2-Acyl-sn-glycero-3-phosphoethanolamine (n-C14:1) + H2O => Sn-Glycero-3-phosphoethanolamine + H+ + Tetradecenoate (n-C14:1)  (cytosol)

77. 2-acyl-glycerophospho-ethanolamine acyltransferase (n-C14:1)
   2-Acyl-sn-glycero-3-phosphoethanolamine (n-C14:1) + ATP + Tetradecenoate (n-C14:1) => AMP + Phosphatidylethanolamine (ditetradec-7-enoyl, n-C14:1) + Diphosphate  (cytosol)
   Genes: WP_014027656.1 or WP_014029358.1 or WP_014030125.1

78. Lysophospholipase L2 (2-acylglycerophosphoglycerol, n-C16:1)
   2-Acyl-sn-glycero-3-phosphoglycerol (n-C16:1) + H2O => Glycerophosphoglycerol + H+ + Hexadecenoate (n-C16:1)  (cytosol)

79. Glycerophosphodiester phosphodiesterase (Glycerophosphoglycerol), EC 3.1.4.46
   Glycerophosphoglycerol + H2O => Glycerol + Glycerol 3-phosphate + H+  (cytosol)

80. Phosphatidylglycerol phosphate phosphatase (periplasm, n-C14:0), EC 3.1.3.27
   H2O + Phosphatidylglycerophosphate (didodecanoyl, n-C12:0) => Phosphatidylglycerol (didodecanoyl, n-C12:0) + Phosphate  (periplasm)
   Genes: WP_014029217.1

81. Cardiolipin synthase (periplasmic, n-C12:0)
   2 Phosphatidylglycerol (didodecanoyl, n-C12:0) <=> Cardiolipin (tetradodecanoyl, n-C12:0) + Glycerol  (periplasm)
   Genes: WP_014029458.1 or WP_014029945.1 or WP_014030072.1

82. Cardiolipin hydrolase (periplasm, n-C12:0)
   Cardiolipin (tetradodecanoyl, n-C12:0) + H2O => H+ + 1,2-didodecanoyl-sn-glycerol 3-phosphate + Phosphatidylglycerol (didodecanoyl, n-C12:0)  (periplasm)

83. Phosphatidate phosphatase (periplasmic, n-C12:0)
   H2O + 1,2-didodecanoyl-sn-glycerol 3-phosphate => 1,2-Diacyl-sn-glycerol (didodecanoyl, n-C12:0) + Phosphate  (periplasm)

84. Cardiolipin synthase (periplasmic, n-C14:0)
   2 Phosphatidylglycerol (ditetradecanoyl, n-C14:0) <=> Cardiolipin (tetratetradecanoyl, n-C14:0) + Glycerol  (periplasm)
   Genes: WP_014029458.1 or WP_014029945.1 or WP_014030072.1

85. Cardiolipin hydrolase (periplasm, n-C14:0)
   Cardiolipin (tetratetradecanoyl, n-C14:0) + H2O => H+ + 1,2-ditetradecanoyl-sn-glycerol 3-phosphate + Phosphatidylglycerol (ditetradecanoyl, n-C14:0)  (periplasm)

86. Phosphatidate phosphatase (periplasmic, n-C14:0)
   H2O + 1,2-ditetradecanoyl-sn-glycerol 3-phosphate => 1,2-Diacyl-sn-glycerol (ditetradecanoyl, n-C14:0) + Phosphate  (periplasm)

87. Cardiolipin synthase (periplasmic, n-C14:1)
   2 Phosphatidylglycerol (ditetradec-7-enoyl, n-C14:1) <=> Cardiolipin (tetratetradec-7-enoyl, n-C14:1) + Glycerol  (periplasm)
   Genes: WP_014029458.1 or WP_014029945.1 or WP_014030072.1

88. Cardiolipin hydrolase (periplasm, n-C14:1)
   Cardiolipin (tetratetradec-7-enoyl, n-C14:1) + H2O => H+ + 1,2-ditetradec-7-enoyl-sn-glycerol 3-phosphate + Phosphatidylglycerol (ditetradec-7-enoyl, n-C14:1)  (periplasm)

89. Phosphatidate phosphatase (periplasmic, n-C14:1)
   H2O + 1,2-ditetradec-7-enoyl-sn-glycerol 3-phosphate => 1,2-Diacyl-sn-glycerol (ditetradec-7-enoyl, n-C14:1) + Phosphate  (periplasm)

90. Cardiolipin synthase (periplasmic, n-C16:0)
   2 Phosphatidylglycerol (dihexadecanoyl, n-C16:0) <=> Cardiolipin (tetrahexadecanoyl, n-C16:0) + Glycerol  (periplasm)
   Genes: WP_014029458.1 or WP_014029945.1 or WP_014030072.1

91. Cardiolipin hydrolase (periplasm, n-C16:0)
   Cardiolipin (tetrahexadecanoyl, n-C16:0) + H2O => H+ + 1,2-dihexadecanoyl-sn-glycerol 3-phosphate + Phosphatidylglycerol (dihexadecanoyl, n-C16:0)  (periplasm)

92. Phosphatidate phosphatase (periplasmic, n-C16:0), EC 3.1.3.4
   H2O + 1,2-dihexadecanoyl-sn-glycerol 3-phosphate => 1,2-Diacyl-sn-glycerol (dihexadecanoyl, n-C16:0) + Phosphate  (periplasm)

93. Cardiolipin synthase (periplasmic, n-C16:1)
   2 Phosphatidylglycerol (dihexadec-9-enoyl, n-C16:1) <=> Cardiolipin (tetrahexadec-9-enoyl, n-C16:1) + Glycerol  (periplasm)
   Genes: WP_014029458.1 or WP_014029945.1 or WP_014030072.1

94. Cardiolipin hydrolase (periplasm, n-C16:1)
   Cardiolipin (tetrahexadec-9-enoyl, n-C16:1) + H2O => H+ + 1,2-dihexadec-9-enoyl-sn-glycerol 3-phosphate + Phosphatidylglycerol (dihexadec-9-enoyl, n-C16:1)  (periplasm)

95. Phosphatidate phosphatase (periplasmic, n-C16:1)
   H2O + 1,2-dihexadec-9-enoyl-sn-glycerol 3-phosphate => 1,2-Diacyl-sn-glycerol (dihexadec-9-enoyl, n-C16:1) + Phosphate  (periplasm)

96. Phospholipase A1 (phosphatidylglycerol, n-C16:1) (periplasm)
   H2O + Phosphatidylglycerol (dihexadec-9-enoyl, n-C16:1) => 2-Acyl-sn-glycero-3-phosphoglycerol (n-C16:1) + H+ + Hexadecenoate (n-C16:1)  (periplasm)

97. Cardiolipin synthase (periplasmic, n-C18:0)
   2 Phosphatidylglycerol (dioctadecanoyl, n-C18:0) <=> Cardiolipin (tetraoctadecanoyl, n-C18:0) + Glycerol  (periplasm)
   Genes: WP_014029458.1 or WP_014029945.1 or WP_014030072.1

98. Cardiolipin hydrolase (periplasm, n-C18:0)
   Cardiolipin (tetraoctadecanoyl, n-C18:0) + H2O => H+ + 1,2-dioctadecanoyl-sn-glycerol 3-phosphate + Phosphatidylglycerol (dioctadecanoyl, n-C18:0)  (periplasm)

99. Phosphatidate phosphatase (periplasmic, n-C18:0)
   H2O + 1,2-dioctadecanoyl-sn-glycerol 3-phosphate => 1,2-Diacyl-sn-glycerol (dioctadecanoyl, n-C18:0) + Phosphate  (periplasm)

100. Phospholipase A1 (phosphatidate, n-C18:0) (periplasm), EC 3.1.1.32
   H2O + 1,2-dioctadecanoyl-sn-glycerol 3-phosphate => 2-octadecanoyl-sn-glycerol 3-phosphate + Octadecanoate (n-C18:0)  (periplasm)

101. Cardiolipin synthase (periplasmic, n-C18:1)
   2 Phosphatidylglycerol (dioctadec-11-enoyl, n-C18:1) <=> Cardiolipin (tetraoctadec-11-enoyl, n-C18:1) + Glycerol  (periplasm)
   Genes: WP_014029458.1 or WP_014029945.1 or WP_014030072.1

102. Cardiolipin hydrolase (periplasm, n-C18:1)
   Cardiolipin (tetraoctadec-11-enoyl, n-C18:1) + H2O => H+ + 1,2-dioctadec-11-enoyl-sn-glycerol 3-phosphate + Phosphatidylglycerol (dioctadec-11-enoyl, n-C18:1)  (periplasm)

103. Phosphatidate phosphatase (periplasmic, n-C18:1)
   H2O + 1,2-dioctadec-11-enoyl-sn-glycerol 3-phosphate => 1,2-Diacyl-sn-glycerol (dioctadec-11-enoyl, n-C18:1) + Phosphate  (periplasm)

104. Phospholipase A2 (phosphatidate, n-C18:1) (periplasm)
   H2O + 1,2-dioctadec-11-enoyl-sn-glycerol 3-phosphate => 1-octadec-11-enoyl-sn-glycerol 3-phosphate + H+ + Octadecenoate (n-C18:1)  (periplasm)

105. Lysophospholipase L1 (2-acylglycerophosphotidate, n-C18:1) (periplasm)
   1-octadec-11-enoyl-sn-glycerol 3-phosphate + H2O => Glycerol 3-phosphate + H+ + Octadecenoate (n-C18:1)  (periplasm)

106. Phosphatidylglycerol phosphate phosphatase (periplasm, n-C14:0)
   H2O + Phosphatidylglycerophosphate (ditetradecanoyl, n-C14:0) => Phosphatidylglycerol (ditetradecanoyl, n-C14:0) + Phosphate  (periplasm)
   Genes: WP_014029217.1

107. Phosphatidylglycerol phosphate phosphatase (periplasm, n-C14:1)
   H2O + Phosphatidylglycerophosphate (ditetradec-7-enoyl, n-C14:1) => Phosphatidylglycerol (ditetradec-7-enoyl, n-C14:1) + Phosphate  (periplasm)
   Genes: WP_014029217.1

108. Phosphatidylglycerol phosphate phosphatase (periplasm, n-C16:0), EC 3.1.3.27
   H2O + Phosphatidylglycerophosphate (dihexadecanoyl, n-C16:0) => Phosphatidylglycerol (dihexadecanoyl, n-C16:0) + Phosphate  (periplasm)
   Genes: WP_014029217.1

109. Phosphatidylglycerol phosphate phosphatase (periplasm, n-C16:1), EC 3.1.3.27
   H2O + Phosphatidylglycerophosphate (dihexadec-9-enoyl, n-C16:1) => Phosphatidylglycerol (dihexadec-9-enoyl, n-C16:1) + Phosphate  (periplasm)
   Genes: WP_014029217.1

110. Phosphatidylglycerol phosphate phosphatase (periplasm, n-C18:0), EC 3.1.3.27
   H2O + Phosphatidylglycerophosphate (dioctadecanoyl, n-C18:0) => Phosphatidylglycerol (dioctadecanoyl, n-C18:0) + Phosphate  (periplasm)
   Genes: WP_014029217.1

111. Phosphatidylglycerol phosphate phosphatase (periplasm, n-C18:1), EC 3.1.3.27
   H2O + Phosphatidylglycerophosphate (dioctadec-11-enoyl, n-C18:1) => Phosphatidylglycerol (dioctadec-11-enoyl, n-C18:1) + Phosphate  (periplasm)
   Genes: WP_014029217.1

112. Phospholipase A1 (phosphatidylethanolamine, n-C12:0) (periplasm)
   H2O + Phosphatidylethanolamine (didodecanoyl, n-C12:0) => 2-Acyl-sn-glycero-3-phosphoethanolamine (n-C12:0) + Dodecanoate (n-C12:0) + H+  (periplasm)

113. Phospholipase A1 (phosphatidylethanolamine, n-C14:0) (periplasm)
   H2O + Phosphatidylethanolamine (ditetradecanoyl, n-C14:0) => 2-Acyl-sn-glycero-3-phosphoethanolamine (n-C14:0) + H+ + Tetradecanoate (n-C14:0)  (periplasm)

114. Phospholipase A1 (phosphatidylethanolamine, n-C14:1) (periplasm)
   H2O + Phosphatidylethanolamine (ditetradec-7-enoyl, n-C14:1) => 2-Acyl-sn-glycero-3-phosphoethanolamine (n-C14:1) + H+ + Tetradecenoate (n-C14:1)  (periplasm)

115. Phospholipase A1 (phosphatidylethanolamine, n-C18:1) (periplasm)
   H2O + Phosphatidylethanolamine (dioctadec-11-enoyl, n-C18:1) => 2-Acyl-sn-glycero-3-phosphoethanolamine (n-C18:1) + H+ + Octadecenoate (n-C18:1)  (periplasm)

116. Phospholipase A2 (phosphatidylethanolamine, n-C16:0) (periplasm)
   H2O + Phosphatidylethanolamine (dihexadecanoyl, n-C16:0) => 1-Acyl-sn-glycero-3-phosphoethanolamine (n-C16:0) + H+ + Hexadecanoate (n-C16:0)  (periplasm)

117. Lysophospholipase L1 (2-acylglycerophosphoethanolamine, n-C16:0) (periplasm)
   1-Acyl-sn-glycero-3-phosphoethanolamine (n-C16:0) + H2O => Sn-Glycero-3-phosphoethanolamine + H+ + Hexadecanoate (n-C16:0)  (periplasm)

118. Phospholipase A2 (phosphatidylethanolamine, n-C18:0) (periplasm)
   H2O + Phosphatidylethanolamine (dioctadecanoyl, n-C18:0) => 1-Acyl-sn-glycero-3-phosphoethanolamine (n-C18:0) + H+ + Octadecanoate (n-C18:0)  (periplasm)

119. Lysophospholipase L1 (2-acylglycerophosphoethanolamine, n-C18:0) (periplasm)
   1-Acyl-sn-glycero-3-phosphoethanolamine (n-C18:0) + H2O => Sn-Glycero-3-phosphoethanolamine + H+ + Octadecanoate (n-C18:0)  (periplasm)